Organism: Pigmentiphaga kullae. Proteins placed by automatic annotation (unreviewed entries).

Sub-pathway: 2,5-dioxopentanoate from D-glucarate
Step 1 of 2: glucarate dehydratase (EC 4.2.1.40). Genes: EV675_4360 (A0A4Q7NEZ9)
  D-glucarate = 5-dehydro-4-deoxy-D-glucarate + H2O [RHEA:14573]
Step 2 of 2: 5-dehydro-4-deoxyglucarate dehydratase (EC 4.2.1.41). Genes: EV675_0793 (A0A4Q7NID1)
  5-dehydro-4-deoxy-D-glucarate + H(+) = 2,5-dioxopentanoate + CO2 + H2O [RHEA:24608]

Pathway: D-glucarate degradation (carbohydrate acid metabolism) in Pigmentiphaga kullae.
